UMP biosynthesis via de novo pathway in Indolivaga alginatilytica

Class: Pyrimidine metabolism. Proteins placed by automatic annotation (unreviewed entries).

Sub-pathway: (S)-dihydroorotate from bicarbonate
Step 1 of 3: carbamoyl-phosphate synthase (glutamine-hydrolyzing) (EC 6.3.5.5); glutaminase (EC 3.5.1.2). Genes: carA (CLV62_12454, A0A2V3PN44)
  hydrogencarbonate + L-glutamine + 2 ATP + H2O = carbamoyl phosphate + L-glutamate + 2 ADP + phosphate + 2 H(+) [RHEA:18633]
  L-glutamine + H2O = L-glutamate + NH4(+) [RHEA:15889]
Step 2 of 3: aspartate carbamoyltransferase (EC 2.1.3.2). Genes: pyrB (CLV62_10147, A0A2V3PVF7)
  carbamoyl phosphate + L-aspartate = N-carbamoyl-L-aspartate + phosphate + H(+) [RHEA:20013]

Sub-pathway: UMP from orotate
Step 1 of 2: orotate phosphoribosyltransferase (EC 2.4.2.10). Genes: pyrE (CLV62_12948, A0A2V3PK97)
  orotidine 5'-phosphate + diphosphate = orotate + 5-phospho-alpha-D-ribose 1-diphosphate [RHEA:10380]
Step 2 of 2: orotidine-5'-phosphate decarboxylase (EC 4.1.1.23). Genes: pyrF (CLV62_11587, A0A2V3PMC2)
  orotidine 5'-phosphate + H(+) = UMP + CO2 [RHEA:11596]

Not placed at a step:
Member. Genes: pyrD (CLV62_1102, A0A2V3PPE1)
  (S)-dihydroorotate + A = orotate + AH2 [RHEA:18073]
